# Glycosylphosphatidylinositol (GPI)-anchor biosynthesis - Onychostruthus taczanowskii (white-rumped snowfinch)
KEGG pathway otc00563
Organism: Onychostruthus taczanowskii (white-rumped snowfinch) (Eukaryotes > Animals > Birds > Passeriformes)
Derived from the reference map by orthology, which does not show that the pathway is active here.
Class: Metabolism > Glycan biosynthesis and metabolism

GPI-anchor biosynthesis, core oligosaccharide (module M00065, complete in this genome):
1) 1-Phosphatidyl-D-myo-inositol => (GlcNAc)1 (Ino-P)1. UDP-N-acetyl-D-glucosamine + 1-Phosphatidyl-D-myo-inositol <=> UDP + G00143 (R05916, EC 2.4.1.198). Catalysed by phosphatidylinositol N-acetylglucosaminyltransferase subunit A: PIGA (121342268); phosphatidylinositol N-acetylglucosaminyltransferase subunit H: PIGH (121334869); phosphatidylinositol N-acetylglucosaminyltransferase subunit C: PIGC (121344263); phosphatidylinositol N-acetylglucosaminyltransferase subunit Q: PIGQ (121336672); phosphatidylinositol N-acetylglucosaminyltransferase subunit P: PIGP (121333557); dolichol phosphate-mannose biosynthesis regulatory protein: DPM2 (121337066); phosphatidylinositol N-acetylglucosaminyltransferase subunit Y: PIGY (121339946).
2) (GlcNAc)1 (Ino-P)1 => (GlcN)1 (Ino-P)1. G00143 + H2O <=> G00144 + Acetate (R05917, EC 3.5.1.89). Catalysed by N-acetylglucosaminylphosphatidylinositol deacetylase: PIGL (121345710).
3) (GlcN)1 (Ino-P)1 => (GlcN)1 (Ino(acyl)-P)1. G00144 + Palmitoyl-CoA <=> G00145 + CoA (R05918, EC 2.3.-.-). Catalysed by glucosaminylphosphatidylinositol acyltransferase: PIGW (121347013).
4) (GlcN)1 (Ino(acyl)-P)1 => (GlcN)1 (Ino(acyl)-P)1 (Man)1. Dolichyl phosphate D-mannose + G00145 <=> Dolichyl phosphate + G00146 (R05919, EC 2.4.1.-). Catalysed by GPI mannosyltransferase 1 subunit M: PIGM (121346053); GPI mannosyltransferase 1 subunit X: PIGX (121342077).
5) (GlcN)1 (Ino(acyl)-P)1 (Man)1 <=> (GlcN)1 (Ino(acyl)-P)1 (Man)2. G00146 + Dolichyl phosphate D-mannose <=> G13128 + Dolichyl phosphate (R12350, EC 2.4.1.-). Catalysed by GPI mannosyltransferase 2: PIGV (121342945).
6) (GlcN)1 (Ino(acyl)-P)1 (Man)2 <=> (GlcN)1 (Ino(acyl)-P)1 (Man)2 (EtN)1 (P)1. G13128 + Phosphatidylethanolamine <=> G00148 + 1,2-Diacyl-sn-glycerol (R12351, EC 2.7.-.-). Catalysed by GPI ethanolamine phosphate transferase 1: PIGN (121348375).
7) (GlcN)1 (Ino(acyl)-P)1 (Man)2 (EtN)1 (P)1 => (GlcN)1 (Ino(acyl)-P)1 (Man)3 (EtN)1 (P)1. Dolichyl phosphate D-mannose + G00148 <=> Dolichyl phosphate + G00149 (R05922, EC 2.4.1.-). Catalysed by GPI mannosyltransferase 3: PIGB (121343659).
8) (GlcN)1 (Ino(acyl)-P)1 (Man)3 (EtN)1 (P)1 => (GlcN)1 (Ino(acyl)-P)1 (Man)3 (EtN)2 (P)2. Phosphatidylethanolamine + G00149 <=> 1,2-Diacyl-sn-glycerol + G13044 (R08107, EC 2.7.-.-). Catalysed by GPI ethanolamine phosphate transferase 2/3 subunit F: PIGF (121340670); GPI ethanolamine phosphate transferase 3 subunit O: PIGO (121345262).
9) (GlcN)1 (Ino(acyl)-P)1 (Man)3 (EtN)2 (P)2 => (GlcN)1 (Ino(acyl)-P)1 (Man)3 (EtN)3 (P)3. Phosphatidylethanolamine + G13044 <=> 1,2-Diacyl-sn-glycerol + G13152 (R12702, EC 2.7.-.-). Catalysed by GPI ethanolamine phosphate transferase 2/3 subunit F: PIGF; ethanolamine phosphate transferase 2 subunit G: PIGG (121331488).

GPI-anchor remodeling (module M00983, complete in this genome):
1) C22970 => C22971. C22970 + H2O <=> C22971 + Hexadecanoic acid (R13398, EC 3.-.-.-). Catalysed by GPI inositol-deacylase: PGAP1 (121335497).
2) C22971 => C22963. C22971 + H2O <=> C22963 + Ethanolamine phosphate (R13399, EC 3.1.-.-). Catalysed by ethanolamine phosphate phosphodiesterase: MPPE1 (121333236).
3) C22963 => C22964. C22963 + H2O <=> C22964 + Unsaturated fatty acid (R13394, EC 3.1.1.-). Catalysed by post-GPI attachment to proteins factor 3: PGAP3 (121347636).
4) C22964 => C22965. C22964 + Stearoyl-CoA <=> C22965 + CoA (R13396, EC 2.3.1.-). Catalysed by post-GPI attachment to proteins factor 2: PGAP2 (121334231).

Further reactions:
(GlcN)1 (Ino-P)1 => 6-(alpha-D-glucosaminyl)-1D-myo-inositol. G00144 + H2O <=> 6-(alpha-D-glucosaminyl)-1D-myo-inositol + Phosphatidate (R06623, EC 3.1.4.50). Catalysed by glycosylphosphatidylinositol phospholipase D: GPLD1 (121347820).
Dolichyl phosphate D-mannose + (GlcN)1 (Ino(acyl)-P)1 (Man)3 (EtN)1 (P)1 => (GlcN)1 (Ino(acyl)-P)1 (Man)4 (EtN)1 (P)1. Dolichyl phosphate D-mannose + G00149 <=> Dolichyl phosphate + G00140 (R07129, EC 2.4.1.-). Catalysed by GPI mannosyltransferase 4: PIGZ (121341196).
(GlcN)1 (Ino(acyl)-P)1 (Man)4 (EtN)1 (P)1 + Phosphatidylethanolamine => (GlcN)1 (Ino(acyl)-P)1 (Man)4 (EtN)2 (P)2. Phosphatidylethanolamine + G00140 <=> 1,2-Diacyl-sn-glycerol + G00141 (R05923, EC 2.7.-.-). Catalysed by GPI ethanolamine phosphate transferase 2/3 subunit F: PIGF; GPI ethanolamine phosphate transferase 3 subunit O: PIGO.
(GlcN)1 (Ino(acyl)-P)1 (Man)4 (EtN)2 (P)2 + Phosphatidylethanolamine => (GlcN)1 (Ino(acyl)-P)1 (Man)4 (EtN)3 (P)3. Phosphatidylethanolamine + G00141 <=> 1,2-Diacyl-sn-glycerol + G00151 (R05924, EC 2.7.-.-). Catalysed by GPI ethanolamine phosphate transferase 2/3 subunit F: PIGF; ethanolamine phosphate transferase 2 subunit G: PIGG.
C22972 => Hexadecanoic acid + C22966. C22972 + H2O <=> C22966 + Hexadecanoic acid (R12687, EC 3.-.-.-). Catalysed by GPI inositol-deacylase: PGAP1.
C22966 => C22967. C22966 + H2O <=> C22967 + Unsaturated fatty acid (R13395, EC 3.1.1.-). Catalysed by post-GPI attachment to proteins factor 3: PGAP3.
(GlcN)1 (Man)3 (EtN)2 (P)2 (protein)1 (Ino-P)1 => (GalNAc)1 (GlcN)1 (Man)3 (EtN)2 (P)2 (protein)1 (Ino-P)1. UDP-N-acetyl-D-galactosamine + G13046 <=> UDP + G13350 (R13390). Catalysed by post-GPI attachment to proteins factor 4: PGAP4 (121335947).
(GalNAc)1 (GlcN)1 (Man)3 (EtN)2 (P)2 (protein)1 (Ino-P)1 => (Gal)1 (GalNAc)1 (GlcN)1 (Man)3 (EtN)2 (P)2 (protein)1 (Ino-P)1. UDP-D-galactose + G13350 <=> UDP + G13351 (R13391, EC 2.4.1.62). Catalysed by ganglioside galactosyltransferase: 121347883.

Other genes on the map:
PIGK (121345212): GPI-anchor transamidase subunit K [K05290]
PIGS (121345810): GPI-anchor transamidase subunit S [K05291]
PIGT (121343752): GPI-anchor transamidase subunit T [K05292]
PIGU (121332616): GPI-anchor transamidase subunit U [K05293]

Modules complete in this genome:
GPI-anchor biosynthesis, core oligosaccharide (M00065)
GPI-anchor remodeling (M00983)
